A KEGG organism pathway
Organism: Mycobacterium intracellulare MOTT-02 (Prokaryotes > Bacteria > Actinomycetota > Mycobacterium)
Genes are placed on KEGG's reference pathway by orthology. The organism may not use every step.

[Reactions]
  UDP-glucose <=> UDP-glucuronate. UDP-glucose + H2O + 2 NAD+ <=> UDP-glucuronate + 2 NADH + 2 H+ (R00286, EC 1.1.1.22). Catalysed by UDPglucose 6-dehydrogenase: OCO_47300.
  Xylitol <=> D-Xylulose. Xylitol + NAD+ <=> D-Xylulose + NADH + H+ (R01896, EC 1.1.1.14). Catalysed by L-iditol 2-dehydrogenase: OCO_49470.
  D-Xylulose <=> D-Xylulose 5-phosphate. ATP + D-Xylulose <=> ADP + D-Xylulose 5-phosphate (R01639, EC 2.7.1.17). Catalysed by xylulokinase: OCO_43270.
  D-Glucose 1-phosphate => UDP-glucose. UTP + D-Glucose 1-phosphate <=> Diphosphate + UDP-glucose (R00289, EC 2.7.7.9). Catalysed by UTP--glucose-1-phosphate uridylyltransferase: OCO_09740.
  D-Ribulose 5-phosphate <=> D-Xylulose 5-phosphate (R01529, EC 5.1.3.1). Catalysed by ribulose-phosphate 3-epimerase: OCO_32200.
  D-Ribulose 1-phosphate <=> Glycerone phosphate + Glycolaldehyde (R12696, EC 4.1.2.17). Catalysed by L-fuculose-phosphate aldolase: OCO_32870, OCO_43290.

[Compounds on the reference map, across all species]
Pyruvate; 2-Oxoglutarate; UDP-glucose; D-Glucose 1-phosphate; Glycerone phosphate; Glycerol; UDP-glucuronate; D-Xylose; D-Glucuronate; D-Ribulose 5-phosphate; 2-Dehydro-3-deoxy-D-gluconate; D-Arabinose; D-Xylulose 5-phosphate; L-Arabinose; Glycolaldehyde; D-Ribulose; D-Xylulose; L-Xylulose; D-Galacturonate; Xylitol; 2,5-Dioxopentanoate; Pectate; Ribitol; D-Lyxose; D-Xylonate; L-Ribulose; D-Mannonate; L-Arabitol; D-Tagaturonate; 3-Dehydro-L-gulonate; Pectin; CDP-ribitol; L-Gulonate; D-Altronate; D-Fructuronate; D-Ribitol 5-phosphate; L-Ribulose 5-phosphate; L-Lyxose; D-Arabitol; D-Xylonolactone; Digalacturonate; L-Glyceraldehyde; D-Xylono-1,4-lactone; beta-D-Glucuronoside; L-Xylulose 5-phosphate; 2-Dehydro-3-deoxy-D-xylonate; 5-Dehydro-4-deoxy-D-glucuronate; (4S)-4,6-Dihydroxy-2,5-dioxohexanoate; (4R,5S)-4,5,6-Trihydroxy-2,3-dioxohexanoate; D-Glucuronate 1-phosphate; L-Xylonate; L-Lyxonate; 4-(4-Deoxy-alpha-D-gluc-4-enuronosyl)-D-galacturonate; L-Xylulose 1-phosphate; 3-Dehydro-L-gulonate 6-phosphate; L-Galactonate; 2-Dehydro-3-deoxy-L-galactonate; D-Ribulose 1-phosphate; 4-Deoxy-L-threo-hex-4-enopyranuronate

Name of this pathway: Pentose and glucuronate interconversions - Mycobacterium intracellulare MOTT-02
KEGG pathway mit00040
Class: Metabolism > Carbohydrate metabolism

[Related pathways]
  Glycolysis / Gluconeogenesis; Citrate cycle (TCA cycle); Pentose phosphate pathway; Galactose metabolism; Ascorbate and aldarate metabolism; Amino sugar and nucleotide sugar metabolism; Glycerolipid metabolism; Inositol phosphate metabolism; Riboflavin metabolism
